# Dvl2
Organism: Mus musculus (translated from human by orthology)
Modification: phosphorylation
Evidence: text mining, prediction, high-throughput screens or automatic expansion of pathway diagrams; not curated as such by hand; the effect may be indirect
Protein name: Segment polarity protein dishevelled homolog DVL-2

Proteins and sites reported downstream:
1. Gsk3b: Ser9 [REACH; PMID 27432651]